Carbapenem biosynthesis - Parageobacillus toebii NBRC 107807
KEGG pathway ptb00332
Organism: Parageobacillus toebii NBRC 107807 (Prokaryotes > Bacteria > Bacilli > Parageobacillus)
Genes are placed on KEGG's reference pathway by orthology. The organism may not use every step.
Class: Metabolism > Biosynthesis of other secondary metabolites

Carbapenems are broad-spectrum beta-lactam antibiotics, which are often considered as the antibiotics of last resort. A naturally occurring carbapenem, thienamycin, was first discovered in Streptomyces cattleya. This diagram shows how a simple carbapenem, carbapenem-3-carboxylate, is synthesized from malonyl-CoA and pyrroline-5-carboxylate. For structurally complex carbapenems, such as thienamycin, olivanic acid, epi-thienamycin and carbapenems of the OA-6129 group, uncertainty remains about the mechanism and timing for the inversion of the C-5 carbapenam bridgehead, the desaturation of the C-2/C-3 bond and the attachment of the C-2 and C-6 side chains.

## Reactions
* L-Glutamate => L-Glutamyl 5-phosphate. ATP + L-Glutamate <=> ADP + L-Glutamyl 5-phosphate (R00239, EC 2.7.2.11). Catalysed by glutamate 5-kinase: DER53_14865.
* L-Glutamyl 5-phosphate => L-Glutamate 5-semialdehyde. L-Glutamate 5-semialdehyde + Orthophosphate + NADP+ <=> L-Glutamyl 5-phosphate + NADPH + H+ (R03313, EC 1.2.1.41). Catalysed by glutamate-5-semialdehyde dehydrogenase: DER53_14870.
